EMBL GEMs Thermanaerovibrio velox DSM 12556: Pyruvate metabolism
Organism: Thermanaerovibrio velox DSM 12556
8 reactions and 7 genes.
The model file names no subsystems; reactions are grouped by the subsystem or pathway that their identifiers have in BiGG, VMH, KEGG or MetaCyc, so a group may be only a fragment of its pathway.

1. Acetate kinase, EC 2.7.2.15
   Acetate + ATP ⇌ Acetyl phosphate + ADP  (cytosol)
   Genes: WP_006583618.1

2. Phosphotransacetylase, EC 2.3.1.8
   Acetyl-CoA + Phosphate ⇌ Acetyl phosphate + Coenzyme A  (cytosol)
   Genes: WP_006583969.1

3. Alcohol dehydrogenase (ethanol), EC 1.1.1.71
   Ethanol + Nicotinamide adenine dinucleotide ⇌ Acetaldehyde + H+ + Nicotinamide adenine dinucleotide - reduced  (cytosol)
   Genes: WP_006583141.1

4. Acetaldehyde dehydrogenase (acetylating), EC 1.2.1.10
   Acetaldehyde + Coenzyme A + Nicotinamide adenine dinucleotide ⇌ Acetyl-CoA + H+ + Nicotinamide adenine dinucleotide - reduced  (cytosol)
   Genes: WP_006584218.1

5. D-lactate dehydrogenase, EC 1.1.1.28
   D-Lactate + Nicotinamide adenine dinucleotide ⇌ H+ + Nicotinamide adenine dinucleotide - reduced + Pyruvate  (cytosol)

6. Pyruvate formate lyase, EC 2.3.1.54
   Coenzyme A + Pyruvate → Acetyl-CoA + Formate  (cytosol)

7. Pyruvate synthase
   Coenzyme A + 2 Flavodoxin semi oxidized + Pyruvate → Acetyl-CoA + CO2 + 2 Flavodoxin reduced + H+  (cytosol)
   Genes: WP_006582975.1

8. Oxaloacetate decarboxylase, EC 4.1.1.3
   H+ + Oxaloacetate → CO2 + Pyruvate  (cytosol)
   Genes: WP_006582976.1 or (WP_006582976.1 and WP_006584107.1)

Genes: WP_006584218.1, WP_006583618.1, WP_006583141.1, WP_006582976.1, WP_006584107.1, WP_006582975.1, WP_006583969.1